Pyridoxal 5'-phosphate biosynthesis in Bacillus mesophilum

Class: Cofactor biosynthesis. Proteins placed by automatic annotation (unreviewed entries).

Member: pyridoxal 5'-phosphate synthase (glutamine hydrolyzing) (EC 4.3.3.6). Genes: pdxS (F7732_22385, A0A7V7RIU3)
  aldehydo-D-ribose 5-phosphate + D-glyceraldehyde 3-phosphate + L-glutamine = pyridoxal 5'-phosphate + L-glutamate + phosphate + 3 H2O + H(+) [RHEA:31507]
Member: pyridoxal 5'-phosphate synthase (glutamine hydrolyzing) (EC 4.3.3.6); glutaminase (EC 3.5.1.2). Genes: pdxT (F7732_22390, A0A7V7RHE0)
  aldehydo-D-ribose 5-phosphate + D-glyceraldehyde 3-phosphate + L-glutamine = pyridoxal 5'-phosphate + L-glutamate + phosphate + 3 H2O + H(+) [RHEA:31507]
  L-glutamine + H2O = L-glutamate + NH4(+) [RHEA:15889]
